S-adenosyl-L-methionine biosynthesis in Mangrovibacterium diazotrophicum

Class: Amino-acid biosynthesis. Proteins placed by automatic annotation (unreviewed entries).

Sub-pathway: S-adenosyl-L-methionine from L-methionine
Step 1 of 1: methionine adenosyltransferase (EC 2.5.1.6). Genes: metK (BC643_2536, A0A419W9S6)
  L-methionine + ATP + H2O = S-adenosyl-L-methionine + phosphate + diphosphate [RHEA:21080]
